L-fucose degradation in Mannheimia varigena USDA-ARS-USMARC-1296

Class: Carbohydrate degradation. Proteins placed by automatic annotation (unreviewed entries).

Sub-pathway: L-lactaldehyde and glycerone phosphate from L-fucose
Step 1 of 3: L-fucose isomerase (EC 5.3.1.25). Genes: fucI (X808_20750, W0QH60)
  L-fucose = L-fuculose [RHEA:17233]
Step 2 of 3: L-fuculokinase (EC 2.7.1.51). Genes: fucK (X808_20760, W0QCG0)
  L-fuculose + ATP = L-fuculose 1-phosphate + ADP + H(+) [RHEA:12376]
Step 3 of 3: L-fuculose-phosphate aldolase (EC 4.1.2.17). Genes: fucA (X808_20780, W0QDI5)
  L-fuculose 1-phosphate = (S)-lactaldehyde + dihydroxyacetone phosphate [RHEA:12933]
